# Chromatin organisation > histone chaperone activities > HIRA histone chaperone complex > component HIRA

Organism: Citrus clementina
Source: MapMan bin assignment (PLAZA 5.0)

Genes assigned to this bin (1):
- LOC18034972 (protein HIRA)

Identifier: 12.2.3.1
Parent bin: Chromatin organisation > histone chaperone activities > HIRA histone chaperone complex
